Organism: Agrilus planipennis. Proteins placed by automatic annotation (unreviewed entries).

Other members. Genes: LOC108734854 (A0A1W4WDM5), LOC108741040 (A0A1W4X4X5), LOC108741065 (A0A1W4X4Z9)

Pathway: GDP-L-fucose biosynthesis via de novo pathway (nucleotide-sugar biosynthesis) in Agrilus planipennis.
